RNA processing > RNA 3'-end processing > mRNA polyadenylation > poly(A) RNA polymerase activity > poly(A) RNA polymerase regulatory protein
Digitaria exilis, MapMan bin assignment (PLAZA 5.0)

Identifier: 16.3.1.1.2
Parent bin: RNA processing > RNA 3'-end processing > mRNA polyadenylation > poly(A) RNA polymerase activity

Genes assigned to this bin (7):
- Dexi1A01G0028580
- Dexi1B01G0026850
- Dexi4A01G0008410
- Dexi4B01G0008780
- Dexi9A01G0028720
- Dexi9B01G0027590
- DexiUA01G0021730
